Chlorella Ohadii GEM (fayazsoleymani/c_ohadii_GEM): Bifidobacterium shunt
Organism: Chlorella ohadii
8 reactions and 16 genes.
The model file names no subsystems; reactions are grouped by the subsystem or pathway that their identifiers have in BiGG, VMH, KEGG or MetaCyc, so a group may be only a fragment of its pathway.

- D-SEDOHEPTULOSE-7-P + D-glyceraldehyde 3-phosphate -> RIBOSE-5P + D-xylulose 5-phosphate in the chloroplast. sedoheptulose-7-phosphate:D-glyceraldehyde-3-phosphate glycoaldehyde transferase;transketolase (EC 2.2.1.1), encoded by KAI7835555.1. KEGG R01641.
- D-xylulose 5-phosphate -> D-ribulose 5-phosphate in the chloroplast. ribulose-phosphate 3-epimerase;ribulose phosphate 3-epimerase;pentose-5-phosphate 3-epimerase (EC 5.1.3.1), encoded by KAI7843112.1 and KAI7845266.1. KEGG R01529.
- D-ribulose 5-phosphate -> RIBOSE-5P in the chloroplast. ribose-5-phosphate isomerase A;ribose 5-phosphate isomerase (EC 5.3.1.6), encoded by KAI7841747.1. KEGG R01056.
- ATP + 3-phospho-D-glycerate -> 3-phospho-D-glyceroyl phosphate + ADP in the chloroplast. phosphoglycerate kinase;3-phosphoglycerate kinase (EC 2.7.2.3), encoded by KAI7841103.1 or KAI7844575.1. KEGG R01512.
- D-glucopyranose-6-phosphate [cytoplasm] -> pmet_PGLUCISOM-RXN [0]. glucose-6-phosphate isomerase;phosphoglucose isomerase;phosphohexose isomerase;glucose 6-phosphate isomerase;Glucose-6-phosphate isomerase (EC 5.3.1.9), encoded by KAI7835527.1 and KAI7837397.1. KEGG R00771.
- D-glyceraldehyde 3-phosphate [chloroplast] + phosphate [chloroplast] + NAD+ [chloroplast] -> pmet_GAPOXNPHOSPHN-RXN [0]. glyceraldehyde-3-phosphate dehydrogenase;NAD-dependent glyceraldehyde-3-phosphate dehydrogenase;glyceraldehyde 3-phosphate dehydrogenase;NAD+-dependent glyceraldehyde-3-phosphate dehydrogenase_chloroplast (EC 1.2.1.12), encoded by KAI7835402.1 or KAI7839438.1 or KAI7837751.1 or KAI7835403.1. KEGG R01061.
- phosphoenolpyruvate + H2O -> 2-phospho-D-glycerate in the cytoplasm. phosphoglycerate enolase;phosphopyruvate hydratase (EC 4.2.1.11), encoded by KAI7836164.1. KEGG R00658.
- 2-phospho-D-glycerate [cytoplasm] -> pmet_3PGAREARR-RXN [0]. 2,3-bisphosphoglycerate-independent phosphoglycerate mutase;2,3-bisphosphoglycerate-dependent phosphoglycerate mutase;cofactor-independent phosphoglycerate mutase (EC 5.4.2.12), encoded by KAI7842857.1 or KAI7837955.1 or KAI7845742.1. KEGG R01518.

Genes: KAI7835555.1, KAI7841103.1, KAI7844575.1, KAI7842857.1, KAI7837955.1, KAI7845742.1, KAI7835527.1, KAI7837397.1, KAI7835402.1, KAI7839438.1, KAI7837751.1, KAI7835403.1, KAI7843112.1, KAI7845266.1, KAI7836164.1, KAI7841747.1